MapMan bin: Phytohormone action > abscisic acid
Species: Spirodela polyrhiza
Database: MapMan bin assignment (PLAZA 5.0)
Identifier: 11.1
Parent bin: Phytohormone action
Child terms with annotated genes: Phytohormone action > abscisic acid > biosynthesis (15); Phytohormone action > abscisic acid > perception and signalling (18); Phytohormone action > abscisic acid > conjugation and degradation (1); Phytohormone action > abscisic acid > transport (2)

Phytohormone action > abscisic acid > biosynthesis (15):
- Spipo0G0036300
- Spipo0G0036400
- Spipo0G0041400
- Spipo0G0138200
- Spipo11G0059000
- Spipo13G0042400
- Spipo1G0017600
- Spipo22G0006000
- Spipo22G0006100
- Spipo22G0006300
- Spipo22G0006400
- Spipo4G0008800
- Spipo5G0039400
- Spipo8G0028800
- Spipo8G0028900

Phytohormone action > abscisic acid > perception and signalling (18):
Spipo0G0014800, Spipo0G0043700, Spipo14G0009900, Spipo18G0011300, Spipo18G0033200, Spipo19G0023100, Spipo19G0038600, Spipo21G0009900, Spipo21G0022300, Spipo22G0000400, Spipo22G0028700, Spipo23G0014900, Spipo23G0041000, Spipo2G0032000, Spipo3G0058500, Spipo5G0060900, Spipo6G0072900, Spipo8G0045900

Phytohormone action > abscisic acid > conjugation and degradation (1):
Spipo15G0020300

Phytohormone action > abscisic acid > transport (2):
- Spipo14G0009000
- Spipo21G0020300
